L-lysine biosynthesis via DAP pathway in Pelobacter propionicus DSM 2379

Class: Amino-acid biosynthesis. Proteins placed by automatic annotation (unreviewed entries).

Sub-pathway: (S)-tetrahydrodipicolinate from L-aspartate
Step 1 of 4: aspartate kinase (EC 2.7.2.4). Genes: Ppro_2262 (A1AR99)
  L-aspartate + ATP = 4-phospho-L-aspartate + ADP [RHEA:23776]
Step 2 of 4: aspartate-semialdehyde dehydrogenase (EC 1.2.1.11). Genes: Ppro_0046 (A1AK16)
  L-aspartate 4-semialdehyde + phosphate + NADP(+) = 4-phospho-L-aspartate + NADPH + H(+) [RHEA:24284]

Sub-pathway: DL-2,6-diaminopimelate from LL-2,6-diaminopimelate
Step 1 of 1: diaminopimelate epimerase (EC 5.1.1.7). Genes: dapF (Ppro_3414, A1AUI6)
  (2S,6S)-2,6-diaminopimelate = meso-2,6-diaminopimelate [RHEA:15393]
